Pyridoxal 5'-phosphate biosynthesis in Fusarium euwallaceae

Class: Cofactor biosynthesis. Proteins placed by automatic annotation (unreviewed entries).

Member: pyridoxal 5'-phosphate synthase (glutamine hydrolyzing) (EC 4.3.3.6). Genes: BHE90_015472 (A0A430L349)
  aldehydo-D-ribose 5-phosphate + D-glyceraldehyde 3-phosphate + L-glutamine = pyridoxal 5'-phosphate + L-glutamate + phosphate + 3 H2O + H(+) [RHEA:31507]
